Pathway: Fructose and mannose metabolism - Paenacidovorax monticola
KEGG pathway amon00051
Organism: Paenacidovorax monticola (Prokaryotes > Bacteria > Betaproteobacteria > Paenacidovorax)
Derived from the reference map by orthology, which does not show that the pathway is active here.
Class: Metabolism > Carbohydrate metabolism

GDP-Man biosynthesis, Fru-6P => GDP-Man (module M01000, complete in this genome)
1. D-Fructose 6-phosphate <=> D-Mannose 6-phosphate. D-Mannose 6-phosphate <=> D-Fructose 6-phosphate (R00772, EC 5.3.1.8). Catalysed by mannose-1-phosphate guanylyltransferase / mannose-6-phosphate isomerase: H9L24_19315.
2. D-Mannose 6-phosphate <=> D-Mannose 1-phosphate (R01818, EC 5.4.2.8). Catalysed by phosphomannomutase: H9L24_04975.
3. D-Mannose 1-phosphate => GDP-mannose. GTP + D-Mannose 1-phosphate <=> Diphosphate + GDP-mannose (R00885, EC 2.7.7.13). Catalysed by mannose-1-phosphate guanylyltransferase / mannose-6-phosphate isomerase: H9L24_19315.

Further reactions
GDP-mannose => GDP-4-dehydro-6-deoxy-D-mannose. GDP-mannose <=> GDP-4-dehydro-6-deoxy-D-mannose + H2O (R00888, EC 4.2.1.47). Catalysed by GDPmannose 4,6-dehydratase: gmd (H9L24_19355).
D-Fructose 6-phosphate => D-Fructose 1,6-bisphosphate. ATP + D-Fructose 6-phosphate <=> ADP + D-Fructose 1,6-bisphosphate (R00756, EC 2.7.1.11). Catalysed by 6-phosphofructokinase 2: H9L24_12860.
D-Fructose 1,6-bisphosphate => D-Fructose 6-phosphate. D-Fructose 1,6-bisphosphate + H2O <=> D-Fructose 6-phosphate + Orthophosphate (R00762, EC 3.1.3.11). Catalysed by fructose-1,6-bisphosphatase I: H9L24_02415.
D-Fructose 1,6-bisphosphate <=> D-Glyceraldehyde 3-phosphate. D-Fructose 1,6-bisphosphate <=> Glycerone phosphate + D-Glyceraldehyde 3-phosphate (R01068, EC 4.1.2.13). Catalysed by fructose-bisphosphate aldolase, class II: H9L24_16985.
D-Glyceraldehyde 3-phosphate <=> Glycerone phosphate (R01015, EC 5.3.1.1). Catalysed by triosephosphate isomerase (TIM): H9L24_09140.
D-Fructose 1-phosphate <=> Glycerone phosphate + D-Glyceraldehyde (R02568, EC 4.1.2.13). Catalysed by fructose-bisphosphate aldolase, class II: H9L24_16985.
L-Rhamnonate => 2-Dehydro-3-deoxy-L-rhamnonate. L-Rhamnonate <=> 2-Dehydro-3-deoxy-L-rhamnonate + H2O (R03774, EC 4.2.1.90). Catalysed by L-rhamnonate dehydratase: rhmD (H9L24_05005).
2-Dehydro-3-deoxy-L-rhamnonate => 2,4-Diketo-3-deoxy-L-fuconate. 2-Dehydro-3-deoxy-L-rhamnonate + NAD+ <=> 2,4-Diketo-3-deoxy-L-fuconate + NADH + H+ (R11339, EC 1.1.1.401). Catalysed by 2-dehydro-3-deoxy-L-rhamnonate dehydrogenase (NAD+): H9L24_05015.
2,4-Diketo-3-deoxy-L-fuconate => (S)-Lactate. 2,4-Diketo-3-deoxy-L-fuconate + H2O <=> (S)-Lactate + Pyruvate (R10691, EC 3.7.1.26). Catalysed by 2,4-didehydro-3-deoxy-L-rhamnonate hydrolase: H9L24_05020, H9L24_05480.

Modules complete in this genome
GDP-Man biosynthesis, Fru-6P => GDP-Man (M01000)
